cytokinins degradation

Organism: Prunus persica
Source: PpersicaCyc enzyme list, placed on PMN pathways by enzyme name (computationally predicted pathway/genome database)

Reaction steps:
1. trans-zeatin riboside + H2O + FAD + H+ => adenosine + 3-methyl-4-trans-hydroxy-2-butenal + FADH2 (EC 1.5.99; RXN-4681)
   no enzyme is linked to this step in the database
2. cis-zeatin + H2O + FAD + H+ => 3-methyl-4-cis-hydroxy-2-butenal + adenine + FADH2 (EC 1.5.99; RXN-4662)
   no enzyme is linked to this step in the database
3. trans-zeatin + H2O + FAD + H+ => adenine + 3-methyl-4-trans-hydroxy-2-butenal + FADH2 (EC 1.5.99; RXN-4661)
   enzyme: trans-zeatin:FAD oxidoreductase, encoded by Prupe.7G208400, Prupe.7G208500
4. isopentenyl adenosine + H2O + FAD + H+ => adenosine + 3-methylbut-2-enal + FADH2 (EC 1.5.99; RXN-4641)
   no enzyme is linked to this step in the database
5. N6-dimethylallyladenine + FAD + H2O + H+ => 3-methylbut-2-enal + adenine + FADH2 (EC 1.5.99; RXN-4621)
   enzyme: isopentenyladenine:FAD oxidoreductase, encoded by Prupe.2G026700, Prupe.7G208400, Prupe.7G052300, Prupe.7G208500

Genes (4): Prupe.7G208400, Prupe.7G208500, Prupe.2G026700, Prupe.7G052300

Identifier: PWY-2841
Synonyms: Cytokinins oxidation
Pathway class: Cytokinin Degradation; Metabolic Clusters
Evidence in the reference record: author statement, experimental
References: PMID 11154345, 12721786

Summary (from the reference record of this pathway):
Cytokinins, which are N6-substituted purine derivatives, are a class of plant hormones that plays important physiological roles in plants, from promotion of cell division, to release of lateral buds from apical dominance or delay of senescence. Cytokinin homeostasis is regulated by the rate of biosynthesis, import, conjugation (mainly in the form of glycosides) and degradation. Cytokinins are irreversibly degraded by cytokinin oxidases which catalyse cleavage of the N6-isopentenyl-side chain resulting in formation of adenine-type compounds. Cytokinins isopentenyladenine, zeatins and their ribosides are cleaved in a single enzymatic step by oxidative side chain cleavage. This activity has been recorded in many plants and is thought to plant a key role in controlling cytokinin levels in plants.
